Organism: Sinorhizobium medicae WSM419. Proteins placed by automatic annotation (unreviewed entries).

Sub-pathway: 5-aminolevulinate from glycine
Step 1 of 1: 5-aminolevulinate synthase (EC 2.3.1.37). Genes: Smed_2880 (A6UDI0)
  succinyl-CoA + glycine + H(+) = 5-aminolevulinate + CO2 + CoA [RHEA:12921]

Sub-pathway: coproporphyrinogen-III from 5-aminolevulinate
Step 1 of 4: porphobilinogen synthase (EC 4.2.1.24). Genes: Smed_0812 (A6U7N8)
  2 5-aminolevulinate = porphobilinogen + 2 H2O + H(+) [RHEA:24064]
Step 2 of 4: hydroxymethylbilane synthase (EC 2.5.1.61). Genes: hemC (Smed_2966, A6UDR5)
  4 porphobilinogen + H2O = hydroxymethylbilane + 4 NH4(+) [RHEA:13185]

Sub-pathway: protoporphyrinogen-IX from coproporphyrinogen-III (AdoMet route)
Step 1 of 1: coproporphyrinogen dehydrogenase (EC 1.3.98.3). Genes: Smed_6285 (A6UMK3)
  coproporphyrinogen III + 2 S-adenosyl-L-methionine = protoporphyrinogen IX + 2 5'-deoxyadenosine + 2 L-methionine + 2 CO2 [RHEA:15425]

Sub-pathway: protoporphyrin-IX from protoporphyrinogen-IX
Step 1 of 1. Genes: Smed_3207 (A6UEF1)
  protoporphyrinogen IX + 3 A = protoporphyrin IX + 3 AH2 [RHEA:62000]

Pathway: protoporphyrin-IX biosynthesis (porphyrin-containing compound metabolism) in Sinorhizobium medicae WSM419.
